NAD(+) biosynthesis in Nocardiopsis aegyptia

Class: Cofactor biosynthesis. Proteins placed by automatic annotation (unreviewed entries).

Sub-pathway: iminoaspartate from L-aspartate (oxidase route)
Step 1 of 1: L-aspartate oxidase (EC 1.4.3.16); nicotinate-nucleotide diphosphorylase (carboxylating) (EC 2.4.2.19). Genes: HNR10_002463 (A0A7Z0EM06)
  L-aspartate + O2 = iminosuccinate + H2O2 [RHEA:25876]
  nicotinate beta-D-ribonucleotide + CO2 + diphosphate = quinolinate + 5-phospho-alpha-D-ribose 1-diphosphate + 2 H(+) [RHEA:12733]

Sub-pathway: nicotinate D-ribonucleotide from nicotinate
Step 1 of 1: nicotinate phosphoribosyltransferase (EC 6.3.4.21). Genes: HNR10_001784 (A0A7Z0J985)
  5-phospho-alpha-D-ribose 1-diphosphate + nicotinate + ATP + H2O = nicotinate beta-D-ribonucleotide + ADP + phosphate + diphosphate [RHEA:36163]

Sub-pathway: deamido-NAD(+) from nicotinate D-ribonucleotide
Step 1 of 1: nicotinate-nucleotide adenylyltransferase (EC 2.7.7.18). Genes: nadD (HNR10_004757, A0A7Z0ESE4)
  nicotinate beta-D-ribonucleotide + ATP + H(+) = deamido-NAD(+) + diphosphate [RHEA:22860]

Sub-pathway: NAD(+) from deamido-NAD(+) (L-Gln route)
Step 1 of 1: NAD(+) synthase (glutamine-hydrolyzing) (EC 6.3.5.1). Genes: HNR10_003005 (A0A7Z0ENG4), nadE (HNR10_005048, A0A7Z0ESL9)
  deamido-NAD(+) + L-glutamine + ATP + H2O = L-glutamate + AMP + diphosphate + NAD(+) + H(+) [RHEA:24384]

Sub-pathway: NAD(+) from deamido-NAD(+) (ammonia route)
Step 1 of 1: NAD(+) synthase (EC 6.3.1.5). Genes: nadE (HNR10_002849, A0A7Z0JA61)
  deamido-NAD(+) + NH4(+) + ATP = AMP + diphosphate + NAD(+) + H(+) [RHEA:21188]

Sub-pathway: quinolinate from L-kynurenine
Step 2 of 3: kynureninase (EC 3.7.1.3). Genes: kynU (HNR10_001303, A0A7Z0J980)
  L-kynurenine + H2O = anthranilate + L-alanine + H(+) [RHEA:16813]
  3-hydroxy-L-kynurenine + H2O = 3-hydroxyanthranilate + L-alanine + H(+) [RHEA:25143]

Not placed at a step:
Other members. Genes: HNR10_001769 (A0A7Z0J977)
